EMBL GEMs Aliagarivorans marinus DSM 23064: Citric Acid Cycle
Organism: Aliagarivorans marinus DSM 23064
12 reactions and 18 genes.
The model file names no subsystems; reactions are grouped by the subsystem or pathway that their identifiers have in BiGG, VMH, KEGG or MetaCyc, so a group may be only a fragment of its pathway.

1. Fumarate reductase (FRD2)
   Fumarate + Menaquinol 8 -> Menaquinone 8 + Succinate  (cytosol)
   Genes: WP_026959527.1 and WP_026959529.1 and WP_026971905.1 and WP_026971906.1

2. Succinyl-CoA synthetase (ADP-forming) (SUCOAS), EC 6.2.1.5
   ATP + CoA + Succinate <-> ADP + Phosphate + Succinyl-CoA  (cytosol)
   Genes: WP_026957219.1 and WP_026970286.1

3. Fumarate reductase (FRD3), EC 1.3.99.1
   2-Demethylmenaquinol 8 + Fumarate -> 2-Demethylmenaquinone 8 + Succinate  (cytosol)
   Genes: WP_026959527.1 and WP_026959529.1 and WP_026971905.1 and WP_026971906.1

4. Fumarase (FUM), EC 4.2.1.2
   Fumarate + H2O <-> L-Malate  (cytosol)
   Genes: WP_026957980.1

5. Malate dehydrogenase (MDH), EC 1.1.1.37
   L-Malate + NAD+ <-> H+ + NADH + Oxaloacetate  (cytosol)
   Genes: WP_026957897.1

6. Citrate synthase (CS), EC 2.3.3.3
   Acetyl-CoA + H2O + Oxaloacetate -> Citrate + CoA + H+  (cytosol)
   Genes: WP_026970291.1

7. Aconitase (ACONT), EC 4.2.1.3
   Citrate <-> Isocitrate  (cytosol)
   Genes: WP_026972301.1

8. Aconitase (half-reaction B, Isocitrate hydro-lyase) (ACONTb), EC 4.2.1.3
   Cis-Aconitate + H2O <-> Isocitrate  (cytosol)
   Genes: WP_026972301.1

9. Isocitrate dehydrogenase (NADP) (ICDHyr), EC 1.1.1.42
   Isocitrate + NADP+ <-> 2-Oxoglutarate + CO2 + NADPH  (cytosol)
   Genes: WP_026972559.1

10. 2-Oxogluterate dehydrogenase (AKGDH), EC 2.3.1.61
   2-Oxoglutarate + CoA + NAD+ -> CO2 + NADH + Succinyl-CoA  (cytosol)
   Genes: WP_026970287.1 and WP_026970288.1 and WP_026971561.1

11. Aconitase (half-reaction A, Citrate hydro-lyase) (ACONTa), EC 4.2.1.3
   Citrate <-> Cis-Aconitate + H2O  (cytosol)
   Genes: WP_026972301.1

12. Succinate dehydrogenase (SUCD1), EC 1.3.5.1
   FADH2 + Fumarate -> FAD + Succinate  (cytosol)
   Genes: WP_026957223.1 and WP_026957225.1 and WP_026970289.1 and WP_026970290.1